7,8-dihydroneopterin triphosphate biosynthesis in Sphingobacterium nematocida

Class: Cofactor biosynthesis. Proteins placed by automatic annotation (unreviewed entries).

Sub-pathway: 7,8-dihydroneopterin triphosphate from GTP
Step 1 of 1: GTP cyclohydrolase I (EC 3.5.4.16). Genes: folE (SAMN05660841_03815, A0A1T5G7H1)
  GTP + H2O = 7,8-dihydroneopterin 3'-triphosphate + formate + H(+) [RHEA:17473]
